Bacterial secretion system - Mycobacterium paraintracellulare
KEGG pathway mir03070
Organism: Mycobacterium paraintracellulare (Prokaryotes > Bacteria > Actinomycetota > Mycobacterium)
Genes are placed on KEGG's reference pathway by orthology. The organism may not use every step.
Class: Environmental Information Processing > Membrane transport

Genes
OCQ_34150: preprotein translocase subunit SecD [K03072]
OCQ_34140: preprotein translocase subunit SecF [K03074]
OCQ_45330: preprotein translocase subunit SecE [K03073]
OCQ_32990: preprotein translocase subunit SecG [K03075]
OCQ_44360: preprotein translocase subunit SecY [K03076]
OCQ_34160: preprotein translocase subunit YajC [K03210]
OCQ_52480: putative inner membrane protein translocase component YidC [K03217]
OCQ_25820: preprotein translocase subunit SecA [K03070; EC 7.4.2.8]
OCQ_41710: preprotein translocase subunit SecA [K03070; EC 7.4.2.8]
OCQ_37360: hypothetical protein [K03110]
OCQ_37280: signal recognition particle protein [K03106; EC 3.6.5.4]
OCQ_22650: twin arginine translocase protein [K03116]
OCQ_12740: sec-independent translocase [K03117]
OCQ_22660: hypothetical protein [K03118]
